Organism: Dromas ardeola. Proteins placed by automatic annotation (unreviewed entries).

Member: palmitoyl-CoA hydrolase (EC 3.1.2.2). Genes: Acot11 (DROARD_R00795, A0A7K5X0Y7)
  hexadecanoyl-CoA + H2O = hexadecanoate + CoA + H(+) [RHEA:16645]
  tetradecanoyl-CoA + H2O = tetradecanoate + CoA + H(+) [RHEA:40119]
  dodecanoyl-CoA + H2O = dodecanoate + CoA + H(+) [RHEA:30135]
  butanoyl-CoA + H2O = butanoate + CoA + H(+) [RHEA:40111]
Member: acetyl-CoA hydrolase (EC 3.1.2.1). Genes: Acot12 (DROARD_R03836, A0A7K5XLM8)
  butanoyl-CoA + H2O = butanoate + CoA + H(+) [RHEA:40111]
  acetyl-CoA + H2O = acetate + CoA + H(+) [RHEA:20289]
  hexanoyl-CoA + H2O = hexanoate + CoA + H(+) [RHEA:40115]
Other members. Genes: Ube2v1 (DROARD_R02311, A0A7K5XGE1)

Pathway: fatty acid metabolism (lipid metabolism) in Dromas ardeola.
